Isopentenyl diphosphate biosynthesis via mevalonate pathway in Xylaria flabelliformis

Class: Isoprenoid biosynthesis. Proteins placed by automatic annotation (unreviewed entries).

Sub-pathway: isopentenyl diphosphate from (R)-mevalonate
Step 1 of 3: mevalonate kinase (EC 2.7.1.36). Genes: FHL15_002935 (A0A553I7N0)
  (R)-mevalonate + ATP = (R)-5-phosphomevalonate + ADP + H(+) [RHEA:17065]
Step 2 of 3: phosphomevalonate kinase (EC 2.7.4.2). Genes: FHL15_009014 (A0A553HQ70)
  (R)-5-phosphomevalonate + ATP = (R)-5-diphosphomevalonate + ADP [RHEA:16341]
Step 3 of 3: diphosphomevalonate decarboxylase (EC 4.1.1.33). Genes: FHL15_006919 (A0A553HWG9)
  (R)-5-diphosphomevalonate + ATP = isopentenyl diphosphate + ADP + CO2 + phosphate [RHEA:23732]
